Lipoic acid metabolism - Cyclobacterium xiamenense
KEGG pathway cxi00785
Organism: Cyclobacterium xiamenense (Prokaryotes > Bacteria > Bacteroidota > Cyclobacterium)
Derived from the reference map by orthology, which does not show that the pathway is active here.
Only part of this genome's gene assignments is listed here.
Class: Metabolism > Metabolism of cofactors and vitamins

Lipoic acid biosynthesis, plants and bacteria, octanoyl-ACP => dihydrolipoyl-E2/H (module M00881, complete in this genome)
1. Octanoyl-[acp] => [Lipoyl-carrier protein E2]-N6-octanoyl-L-lysine. Octanoyl-[acp] + Lipoyl-carrier protein E2 <=> [Lipoyl-carrier protein E2]-N6-octanoyl-L-lysine + Acyl-carrier protein (R12427, EC 2.3.1.181). Catalysed by lipoyl(octanoyl) transferase: lipB (ABWH99_00290).
2. [Lipoyl-carrier protein E2]-N6-octanoyl-L-lysine => Enzyme N6-(dihydrolipoyl)lysine. [Lipoyl-carrier protein E2]-N6-octanoyl-L-lysine + [Fe-S] cluster scaffold protein carrying a [4Fe-4S]2+ cluster + 2 S-Adenosyl-L-methionine + 2 Reduced [2Fe-2S] ferredoxin + 8 H+ <=> Enzyme N6-(dihydrolipoyl)lysine + [Fe-S] cluster scaffold protein + 2 Hydrogen sulfide + 4 Fe2+ + 2 L-Methionine + 2 5'-Deoxyadenosine + 2 Oxidized [2Fe-2S] ferredoxin (R12423, EC 2.8.1.8). Catalysed by lipoyl synthase: lipA (ABWH99_04755).
3. From the substrate of step 1: Octanoyl-[acp] => [Glycine cleavage system H]-N6-octanoyl-L-lysine. Octanoyl-[acp] + Glycine cleavage system H <=> [Glycine cleavage system H]-N6-octanoyl-L-lysine + Acyl-carrier protein (R12428, EC 2.3.1.181). Catalysed by lipoyl(octanoyl) transferase: lipB.
4. [Glycine cleavage system H]-N6-octanoyl-L-lysine => Dihydrolipoylprotein. [Glycine cleavage system H]-N6-octanoyl-L-lysine + [Fe-S] cluster scaffold protein carrying a [4Fe-4S]2+ cluster + 2 S-Adenosyl-L-methionine + 2 Reduced [2Fe-2S] ferredoxin + 8 H+ <=> Dihydrolipoylprotein + [Fe-S] cluster scaffold protein + 2 Hydrogen sulfide + 4 Fe2+ + 2 L-Methionine + 2 5'-Deoxyadenosine + 2 Oxidized [2Fe-2S] ferredoxin (R12424, EC 2.8.1.8). Catalysed by lipoyl synthase: lipA.

Glycine cleavage system (module M00621, partly present)
1. Glycine + Lipoylprotein => [Protein]-S8-aminomethyldihydrolipoyllysine + CO2. Reaction R03425.
2. [Protein]-S8-aminomethyldihydrolipoyllysine + Tetrahydrofolate <=> Dihydrolipoylprotein + 5,10-Methylenetetrahydrofolate + Ammonia (R04125, EC 2.1.2.10). Catalysed by glycine cleavage system T protein (aminomethyltransferase): gcvT (ABWH99_07570).
3. Dihydrolipoylprotein <=> Lipoylprotein. Dihydrolipoylprotein + NAD+ <=> Lipoylprotein + NADH + H+ (R03815, EC 1.8.1.4). Catalysed by dihydrolipoyl dehydrogenase: lpdA (ABWH99_16745), lpdA (ABWH99_22490).
4. From the substrate of step 2: Glycine + Tetrahydrofolate => Ammonia + 5,10-Methylenetetrahydrofolate. Glycine + Tetrahydrofolate + NAD+ <=> 5,10-Methylenetetrahydrofolate + Ammonia + CO2 + NADH + H+ (R01221, EC 1.4.1.27). Catalysed by dihydrolipoyl dehydrogenase: lpdA; glycine cleavage system T protein (aminomethyltransferase): gcvT; glycine cleavage system H protein: gcvH (ABWH99_08740).

Further reactions
* Pyruvate + Thiamin diphosphate => 2-(alpha-Hydroxyethyl)thiamine diphosphate. Pyruvate + Thiamin diphosphate <=> 2-(alpha-Hydroxyethyl)thiamine diphosphate + CO2 (R00014, EC 1.2.4.1). Catalysed by pyruvate dehydrogenase E1 component subunit alpha: pdhA (ABWH99_23105).
* 2-(alpha-Hydroxyethyl)thiamine diphosphate + Enzyme N6-(lipoyl)lysine <=> [Dihydrolipoyllysine-residue acetyltransferase] S-acetyldihydrolipoyllysine + Thiamin diphosphate (R03270, EC 1.2.4.1). Catalysed by pyruvate dehydrogenase E1 component subunit alpha: pdhA.
* Enzyme N6-(dihydrolipoyl)lysine <=> Enzyme N6-(lipoyl)lysine. Enzyme N6-(dihydrolipoyl)lysine + NAD+ <=> Enzyme N6-(lipoyl)lysine + NADH + H+ (R07618, EC 1.8.1.4). Catalysed by dihydrolipoyl dehydrogenase: lpdA.

Modules complete in this genome
* Lipoic acid biosynthesis, plants and bacteria, octanoyl-ACP => dihydrolipoyl-E2/H (M00881)
